Pathway: Acarbose and validamycin biosynthesis - Blautia wexlerae
KEGG pathway bwx00525
Organism: Blautia wexlerae (Prokaryotes > Bacteria > Clostridia > Blautia)
The steps and any description are KEGG's general ones. This genome's genes are matched to them by orthology.
Class: Metabolism > Biosynthesis of other secondary metabolites

Reactions
  D-Glucose 1-phosphate => dTDP-glucose. dTTP + D-Glucose 1-phosphate <=> Diphosphate + dTDP-glucose (R02328, EC 2.7.7.24). Catalysed by glucose-1-phosphate thymidylyltransferase: rfbA (NQ550_06605).
  dTDP-glucose => dTDP-4-oxo-6-deoxy-D-glucose. dTDP-glucose <=> dTDP-4-oxo-6-deoxy-D-glucose + H2O (R06513, EC 4.2.1.46). Catalysed by dTDP-glucose 4,6-dehydratase: rfbB (NQ550_06600).
